# Pyrimidine metabolism - Chitinophaga caseinilytica KACC 19118
KEGG pathway cnca00240
Organism: Chitinophaga caseinilytica KACC 19118
The steps and any description are KEGG's general ones. This genome's genes are matched to them by orthology.
Only part of this genome's gene assignments is listed here.
Class: Metabolism > Nucleotide metabolism

[Reactions]
- Orotate + 5-Phospho-alpha-D-ribose 1-diphosphate <=> Orotidine 5'-phosphate. Orotidine 5'-phosphate + Diphosphate <=> Orotate + 5-Phospho-alpha-D-ribose 1-diphosphate (R01870, EC 2.4.2.10). Catalysed by orotate phosphoribosyltransferase: pyrE (WJU22_23170).
